Phenylalanine, tyrosine and tryptophan biosynthesis - Ectobacillus sp. JY-23
KEGG pathway ecto00400
Organism: Ectobacillus sp. JY-23 (Prokaryotes > Bacteria > Bacilli > Ectobacillus)
Derived from the reference map by orthology, which does not show that the pathway is active here.
Class: Metabolism > Amino acid metabolism

Tryptophan biosynthesis, chorismate => tryptophan (module M00023, complete in this genome):
Step 1: Chorismate => Anthranilate. Chorismate + Ammonia <=> Anthranilate + Pyruvate + H2O (R00985, EC 4.1.3.27). Catalysed by anthranilate synthase component I: trpE (MUG87_17405); anthranilate synthase component II: MUG87_17410. Alternatively: Chorismate + L-Glutamine <=> Anthranilate + Pyruvate + L-Glutamate (R00986, EC 4.1.3.27). Catalysed by anthranilate synthase component I: trpE; anthranilate synthase component II: MUG87_17410.
Step 2: Anthranilate <=> N-(5-Phospho-D-ribosyl)anthranilate. N-(5-Phospho-D-ribosyl)anthranilate + Diphosphate <=> Anthranilate + 5-Phospho-alpha-D-ribose 1-diphosphate (R01073, EC 2.4.2.18). Catalysed by anthranilate phosphoribosyltransferase: trpD (MUG87_17415).
Step 3: N-(5-Phospho-D-ribosyl)anthranilate <=> 1-(2-Carboxyphenylamino)-1-deoxy-D-ribulose 5-phosphate (R03509, EC 5.3.1.24). Catalysed by phosphoribosylanthranilate isomerase: MUG87_17425.
Step 4: 1-(2-Carboxyphenylamino)-1-deoxy-D-ribulose 5-phosphate <=> Indoleglycerol phosphate. 1-(2-Carboxyphenylamino)-1-deoxy-D-ribulose 5-phosphate <=> Indoleglycerol phosphate + CO2 + H2O (R03508, EC 4.1.1.48). Catalysed by indole-3-glycerol phosphate synthase: trpC (MUG87_17420).
Step 5: Indoleglycerol phosphate <=> L-Tryptophan. L-Serine + Indoleglycerol phosphate <=> L-Tryptophan + D-Glyceraldehyde 3-phosphate + H2O (R02722, EC 4.2.1.20). Catalysed by tryptophan synthase alpha chain: trpA (MUG87_17435); tryptophan synthase beta chain: trpB (MUG87_17430).

Shikimate pathway, phosphoenolpyruvate + erythrose-4P => chorismate (module M00022, partly present):
Step 1: Phosphoenolpyruvate + D-Erythrose 4-phosphate => 2-Dehydro-3-deoxy-D-arabino-heptonate 7-phosphate. Phosphoenolpyruvate + D-Erythrose 4-phosphate + H2O <=> 2-Dehydro-3-deoxy-D-arabino-heptonate 7-phosphate + Orthophosphate (R01826, EC 2.5.1.54). Catalysed by 3-deoxy-7-phosphoheptulonate synthase / chorismate mutase: MUG87_15690.
Step 2: 2-Dehydro-3-deoxy-D-arabino-heptonate 7-phosphate => 3-Dehydroquinate. Reaction R03083. No gene is listed for this step.
Step 3: 3-Dehydroquinate <=> 3-Dehydroshikimate. 3-Dehydroquinate <=> 3-Dehydroshikimate + H2O (R03084, EC 4.2.1.10). Catalysed by 3-dehydroquinate dehydratase II: aroQ (MUG87_07605).
Step 4: 3-Dehydroshikimate <=> Shikimate. Shikimate + NADP+ <=> 3-Dehydroshikimate + NADPH + H+ (R02413, EC 1.1.1.25). Catalysed by shikimate dehydrogenase: aroE (MUG87_08220).
Step 5: Shikimate => Shikimate 3-phosphate. ATP + Shikimate <=> ADP + Shikimate 3-phosphate (R02412, EC 2.7.1.71). Catalysed by shikimate kinase: MUG87_07740.
Step 6: Shikimate 3-phosphate <=> 5-O-(1-Carboxyvinyl)-3-phosphoshikimate. Phosphoenolpyruvate + Shikimate 3-phosphate <=> Orthophosphate + 5-O-(1-Carboxyvinyl)-3-phosphoshikimate (R03460, EC 2.5.1.19). Catalysed by 3-phosphoshikimate 1-carboxyvinyltransferase: aroA (MUG87_04915).
Step 7: 5-O-(1-Carboxyvinyl)-3-phosphoshikimate => Chorismate. 5-O-(1-Carboxyvinyl)-3-phosphoshikimate <=> Chorismate + Orthophosphate (R01714, EC 4.2.3.5). Catalysed by chorismate synthase: aroC (MUG87_04930).

Further reactions:
  Chorismate <=> Prephenate (R01715, EC 5.4.99.5). Catalysed by 3-deoxy-7-phosphoheptulonate synthase / chorismate mutase: MUG87_15690.
  Prephenate => Phenylpyruvate. Prephenate <=> Phenylpyruvate + H2O + CO2 (R01373, EC 4.2.1.51). Catalysed by prephenate dehydratase: pheA (MUG87_08630).
  Phenylpyruvate <=> L-Phenylalanine. L-Phenylalanine + 2-Oxoglutarate <=> Phenylpyruvate + L-Glutamate (R00694, EC 2.6.1.1, 2.6.1.9). Catalysed by aspartate aminotransferase: MUG87_04775; histidinol-phosphate aminotransferase: hisC (MUG87_04920).
  Prephenate <=> 3-(4-Hydroxyphenyl)pyruvate. Prephenate + NAD+ <=> 3-(4-Hydroxyphenyl)pyruvate + CO2 + NADH + H+ (R01728, EC 1.3.1.12). Catalysed by prephenate dehydrogenase: MUG87_15695.
  3-(4-Hydroxyphenyl)pyruvate <=> L-Tyrosine. L-Tyrosine + 2-Oxoglutarate <=> 3-(4-Hydroxyphenyl)pyruvate + L-Glutamate (R00734, EC 2.6.1.1, 2.6.1.9). Catalysed by aspartate aminotransferase: MUG87_04775; histidinol-phosphate aminotransferase: hisC.
  L-Arogenate => L-Phenylalanine. L-Arogenate <=> L-Phenylalanine + H2O + CO2 (R00691, EC 4.2.1.51). Catalysed by prephenate dehydratase: pheA.
  Indoleglycerol phosphate <=> Indole. Indoleglycerol phosphate <=> Indole + D-Glyceraldehyde 3-phosphate (R02340, EC 4.2.1.20). Catalysed by tryptophan synthase alpha chain: trpA; tryptophan synthase beta chain: trpB.
  Indole => L-Tryptophan. L-Serine + Indole <=> L-Tryptophan + H2O (R00674, EC 4.2.1.20). Catalysed by tryptophan synthase alpha chain: trpA; tryptophan synthase beta chain: trpB.
  L-Phenylalanine => L-Tyrosine. Tetrahydrobiopterin + L-Phenylalanine + Oxygen <=> Dihydrobiopterin + L-Tyrosine + H2O (R01795, EC 1.14.16.1). Catalysed by phenylalanine-4-hydroxylase: MUG87_16050.

Modules complete in this genome:
  Tryptophan biosynthesis, chorismate => tryptophan (M00023)
